S-adenosyl-L-methionine biosynthesis in Helicobacter bizzozeronii CIII-1

Class: Amino-acid biosynthesis. Proteins placed by automatic annotation (unreviewed entries).

Sub-pathway: S-adenosyl-L-methionine from L-methionine
Step 1 of 1: methionine adenosyltransferase (EC 2.5.1.6). Genes: metK (HBZC1_04190, F8KRL8)
  L-methionine + ATP + H2O = S-adenosyl-L-methionine + phosphate + diphosphate [RHEA:21080]
